A KEGG organism pathway
Organism: Mycolicibacterium sp. HK-90 (Prokaryotes > Bacteria > Actinomycetota > Mycolicibacterium)
Projected from a reference pathway through KEGG orthologs, so not all of it need apply to this organism.

Reactions
* Benzoyl phosphate => Benzoate. Benzoyl phosphate + H2O <=> Benzoate + Orthophosphate (R01421, EC 3.6.1.7). Catalysed by acylphosphatase: QU592_11390.
* Crotonoyl-CoA => (S)-3-Hydroxybutanoyl-CoA. (S)-3-Hydroxybutanoyl-CoA <=> Crotonoyl-CoA + H2O (R03026, EC 4.2.1.17). Catalysed by enoyl-CoA hydratase: QU592_10870, QU592_14715, QU592_20995, QU592_23870.
* Thiobenzamide => Thiobenzamide S-oxide. Thiobenzamide + Oxygen + NADPH + H+ <=> Thiobenzamide S-oxide + NADP+ + H2O (R07836, EC 1.14.13.-). Catalysed by monooxygenase: QU592_23330, QU592_29885.
* Thiobenzamide S-oxide => Thiobenzamide S,S-dioxide. Thiobenzamide S-oxide + NADPH + H+ + Oxygen <=> Thiobenzamide S,S-dioxide + NADP+ + H2O (R07837, EC 1.14.13.-). Catalysed by monooxygenase: QU592_23330, QU592_29885.
* Benzamide => Benzoate. Benzamide + H2O <=> Benzoate + Ammonia (R05590, EC 3.5.1.4). Catalysed by amidase: QU592_01895, QU592_06095, QU592_06990, QU592_08050, QU592_11835, QU592_16455, QU592_19890, QU592_29955.
* 5-Carboxyvanillic acid => Vanillate. 5-Carboxyvanillic acid <=> Vanillate + CO2 (R09278). Catalysed by 5-carboxyvanillate decarboxylase: QU592_13805.

Other genes on the map
* QU592_07905: non-oxidative hydroxyarylic acid decarboxylases subunit

The pathway described above: Aminobenzoate degradation - Mycolicibacterium sp. HK-90
KEGG pathway myh00627
Class: Metabolism > Xenobiotics biodegradation and metabolism
